Organism: Rattus norvegicus (translated from human by orthology)

Regulation collected from pathway and interaction resources:
[this gene product] ([this gene product]) inhibits [this gene product] [HINT, PhosphoSite, SIGNOR, iPTMnet, phosphoELM; PMID 37068230, 12171600, 14709557, 11500364, 22329831, 24732796, 25012662, 25670349, 27956550, 29800565, 22669845]
A0A8I6B409 activates [this gene product] [CA1, Cui2007, HINT, SIGNOR, Wang; PMID 3693353, 3906654, 27499441, 35857468, 37068230, 37172726, 11015200]
Calm1 (Calmodulin-1) activates [this gene product] [CA1, Cui2007, HINT, SIGNOR, Wang; PMID 3693353, 3906654, 27499441, 35857468, 37068230, 37172726, 11015200]
Calm2 activates [this gene product] [CA1, Cui2007, HINT, SIGNOR, Wang; PMID 3693353, 3906654, 27499441, 35857468, 37068230, 37172726, 11015200]
Calm2-ps2 activates [this gene product] [CA1, Cui2007, HINT, SIGNOR, Wang; PMID 3693353, 3906654, 27499441, 35857468, 37068230, 37172726, 11015200]
Rps6kb1 (Ribosomal protein S6 kinase beta-1) inhibits [this gene product] [CA1, Cui2007, HPRD, HPRD-phos, Kinexus, NCI-PID, PhosphoNetworks, PhosphoPoint, PhosphoSite, REACH, Reactome, SIGNOR, Sparser, Wang, dbPTM, iPTMnet, phosphoELM; PMID 11500364, 11171059, 14709557, 15024086, 18583310, 21203441, 23102376]
Cdk1 (Cyclin-dependent kinase 1) inhibits [this gene product] [ELM, PhosphoSite, REACH, SIGNOR, SPIKE, Sparser, dbPTM, iPTMnet; PMID 18337751, 11500363, 12171600, 14709557, 20012461]
Prkaa1 (5'-AMP-activated protein kinase catalytic subunit alpha-1) activates (majority of sources) or inhibits [this gene product] [HPRD, HPRD-phos, PhosphoPoint, PhosphoSite, SIGNOR, iPTMnet, phosphoELM; PMID 11171059, 11500364, 14709557, 15024086, 22669845]
Rps6ka3 acts on [this gene product] [Kinexus, NetworKIN, PhosphoPoint, PhosphoSite; PMID 11171059, 11500364, 14709557, 15024086, 17570479]
A6JJS2 inhibits (majority of sources) or activates [this gene product] [Cui2007, HPRD, HPRD-phos, Kinexus, NCI-PID, PhosphoNetworks, PhosphoPoint, PhosphoSite, REACH, SIGNOR, Wang, dbPTM, iPTMnet, phosphoELM; PMID 12171600, 11500363, 14709557, 18337751]
Prkaa2 activates (majority of sources) or inhibits [this gene product] [HINT, HPRD, HPRD-phos, PhosphoPoint, PhosphoSite, SIGNOR, dbPTM, iPTMnet, phosphoELM; PMID 11171059, 11500364, 14709557, 15024086]
Prkaca activates [this gene product] [HPRD, HPRD-phos, KEGG, Kinexus, PhosphoPoint, PhosphoSite, SIGNOR, iPTMnet; PMID 11171059, 11500364, 14709557, 15024086]
Rps6ka1 inhibits [this gene product] [CA1, Cui2007, HPRD, HPRD-phos, Kinexus, PhosphoPoint, PhosphoSite, SIGNOR, SPIKE, Wang, dbPTM, iPTMnet; PMID 11500364, 11171059, 14709557, 15024086]
Rps6ka2 activates [this gene product] [Cui2007, PhosphoPoint, PhosphoSite, Wang; PMID 11171059, 11500364, 14709557, 15024086]
Rps6kb2 acts on [this gene product] [HPRD, PhosphoPoint, PhosphoSite, SPIKE, iPTMnet; PMID 11500364, 11171059, 14709557, 15024086]
Trpm7 (Transient receptor potential cation channel subfamily M member 7) activates [this gene product] [HPRD, PhosphoSite, REACH, SIGNOR, dbPTM, iPTMnet, phosphoELM; PMID 21112387, 22216903, 23182879, 32054489]
A6JJR8 inhibits [this gene product] [HPRD, NetworKIN, PhosphoPoint, PhosphoSite, SIGNOR, iPTMnet, phosphoELM; PMID 12171600, 14709557, 17570479]
D4A5V8 acts on [this gene product] [HPRD, PhosphoPoint, PhosphoSite, iPTMnet, phosphoELM; PMID 12171600, 14709557]
Mapk11 acts on [this gene product] [HPRD, PhosphoPoint, PhosphoSite, iPTMnet, phosphoELM; PMID 12171600, 14709557]
Mapk12 (Mitogen-activated protein kinase 12) acts on [this gene product] [HPRD, PhosphoPoint, PhosphoSite, SIGNOR, iPTMnet, phosphoELM; PMID 12171600, 14709557]
Mapk8 acts on [this gene product] [HPRD, PhosphoPoint, PhosphoSite, iPTMnet, phosphoELM; PMID 12171600, 14709557]
Mapkapk2 acts on [this gene product] [HPRD, Kinexus, PhosphoPoint, PhosphoSite, SIGNOR, iPTMnet, phosphoELM; PMID 12171600, 14709557]
Mapkapk3 (MAP kinase-activated protein kinase 3) acts on [this gene product] [HPRD, Kinexus, PhosphoPoint, PhosphoSite, SIGNOR, iPTMnet, phosphoELM; PMID 12171600, 14709557]
Fbxw11 inhibits [this gene product] [SIGNOR; PMID 22669845]
Mapkapk5 acts on [this gene product] [HPRD, PhosphoPoint, PhosphoSite, SIGNOR, iPTMnet, phosphoELM; PMID 12171600]
Prkab1 (5'-AMP-activated protein kinase subunit beta-1) acts on [this gene product] [dbPTM; PMID 14709557]
Prkag2 activates [this gene product] [KEGG, SIGNOR; PMID 22669845]
Signalling regulators without a cited paper, each acts on [this gene product]: Mtor [HPRD, PhosphoSite, iPTMnet, phosphoELM]
Signalling regulators without a cited paper, each activates [this gene product]: Prkca [KEGG]
A0A0G2JSI8 regulates transcription of [this gene product] [HTRIdb; PMID 20610535]
Phosphorylation at Ser70 by A6HRG9 [SIGNOR; PMID 35513296]; Mlst8 [SIGNOR; PMID 35513296]; Rptor [SIGNOR; PMID 35513296]; Akt1s1 [SIGNOR; PMID 35513296]; Mtor [SIGNOR; PMID 35513296]
Phosphorylation at Ser73 by A6HRG9 [HPRD, PhosphoSite, SIGNOR, phosphoELM; PMID 35513296]; Mlst8 [HPRD, PhosphoSite, SIGNOR, phosphoELM; PMID 35513296]; Rptor [HPRD, PhosphoSite, SIGNOR, phosphoELM; PMID 35513296]; Akt1s1 [HPRD, PhosphoSite, SIGNOR, phosphoELM; PMID 35513296]; Mtor [HPRD, PhosphoSite, SIGNOR, phosphoELM; PMID 35513296]
Phosphorylation at Ser77 by Trpm7 [SIGNOR; PMID 21112387]
Phosphorylation at Thr347 by [this gene product] [HPRD, PhosphoSite, RLIMS-P, phosphoELM; PMID 22115317, 22216903, 22329831, 25670349, 26806303]
Phosphorylation at Ser358 by A6JJS2 [HPRD, KEA, NCI-PID, PhosphoSite, REACH, SIGNOR, dbPTM, phosphoELM; PMID 11500363, 12171600, 14709557, 18337751]; Cdk1 [PhosphoSite, REACH, SIGNOR, Sparser, dbPTM; PMID 18337751, 20012461, 11500363]; Mapk13 [SIGNOR; PMID 11500363, 18337751]; Mapk3 [PhosphoSite]; Mapk1 [PhosphoSite]
Phosphorylation at Ser365 by Rps6ka1 [HPRD, KEA, NCI-PID, PhosphoSite, REACH, Reactome, SIGNOR, Sparser, dbPTM; PMID 11171059, 11500364, 14709557, 15024086, 18583310, 21203441, 23102376]; Rps6kb1 [HPRD, KEA, NCI-PID, PhosphoSite, REACH, Reactome, SIGNOR, Sparser, dbPTM; PMID 11171059, 11500364, 14709557, 15024086, 18583310, 21203441, 23102376]; Rps6ka3 [KEA; PMID 11171059, 11500364, 14709557, 15024086, 17570479]; Prkaa2 [HPRD, KEA, SIGNOR; PMID 11171059, 11500364, 14709557, 15024086]; Prkaca [HPRD, KEA, SIGNOR; PMID 11171059, 11500364, 14709557, 15024086]; Prkaa1 [HPRD, KEA, SIGNOR; PMID 11171059, 11500364, 14709557, 15024086]; Rps6kb2 [KEA, PhosphoSite; PMID 11171059, 11500364, 14709557, 15024086]; Rps6ka2 [KEA; PMID 11171059, 11500364, 14709557, 15024086]; [this gene product] [PhosphoSite, RLIMS-P; PMID 22216903]; Rps6ka1 [SIGNOR; PMID 11500364]; Prkaca [PhosphoSite, SIGNOR; PMID 11171059]
Phosphorylation at Ser376 by Mapkapk2 [SIGNOR; PMID 12171600]; Mapkapk3 [SIGNOR; PMID 12171600]; Mapkapk5 [SIGNOR; PMID 12171600]
Phosphorylation at Ser379 by Mapkapk2 [HPRD, KEA, PhosphoSite, SIGNOR, phosphoELM; PMID 12171600, 14709557]; Mapkapk3 [HPRD, KEA, PhosphoSite, SIGNOR, phosphoELM; PMID 12171600, 14709557]; Mapkapk5 [HPRD, KEA, PhosphoSite, SIGNOR, phosphoELM; PMID 12171600]
Phosphorylation at Ser391 by Gsk3a [PhosphoSite]
Phosphorylation at Ser395 by A6JJS2 [HPRD, KEA, PhosphoNetworks, PhosphoSite, SIGNOR, phosphoELM; PMID 12171600, 14709557, 11500363]; [this gene product] [HPRD, KEA, PhosphoSite, phosphoELM; PMID 12171600, 14709557]; Mapk12 [HPRD, KEA, PhosphoSite, SIGNOR, phosphoELM; PMID 12171600, 14709557]; A6JJR8 [HPRD, KEA, PhosphoSite, SIGNOR, phosphoELM; PMID 12171600, 14709557]; Mapk11 [HPRD, KEA, PhosphoSite, phosphoELM; PMID 12171600, 14709557]; Mapk8 [HPRD, KEA, PhosphoSite, phosphoELM; PMID 12171600, 14709557]; D4A5V8 [HPRD, KEA, PhosphoSite, phosphoELM; PMID 12171600, 14709557]; Mapk13 [SIGNOR; PMID 11500363]; Mapk14 [SIGNOR; PMID 12171600]
Phosphorylation at Ser398 by Prkab1 [HPRD, KEA, PhosphoSite, SIGNOR, dbPTM, phosphoELM; PMID 14709557, 15024086, 22669845]; Prkaa2 [HPRD, KEA, PhosphoSite, SIGNOR, dbPTM, phosphoELM; PMID 14709557, 15024086, 22669845]; Prkaa1 [HPRD, KEA, PhosphoSite, SIGNOR, phosphoELM; PMID 14709557, 15024086, 22669845]; Prkaca [KEA; PMID 14709557]; Prkag2 [SIGNOR; PMID 22669845]; Prkag1 [SIGNOR; PMID 22669845]; A6JVW1 [SIGNOR; PMID 22669845]; A0A0G2JVK3 [SIGNOR; PMID 22669845]
Phosphorylation at Ser444 by [this gene product] [HPRD, PhosphoSite, RLIMS-P, SIGNOR, phosphoELM; PMID 22216903, 22669845]
Phosphorylation at Ser473 by [this gene product] [HPRD, PhosphoSite, phosphoELM]
Phosphorylation at Ser499 by [this gene product] [HPRD, PhosphoSite, RLIMS-P; PMID 27956550]; Prkaca [PhosphoSite, SIGNOR; PMID 11171059]; Prkaca [HPRD, KEA, PhosphoSite, SIGNOR; PMID 11171059]

Target: Eef2k
Identifier: P70531
Protein name: Eukaryotic elongation factor 2 kinase